Lipid metabolism > fatty acid biosynthesis > mitochondrial fatty acid synthase (mtFAS) system > enoyl-ACP reductase (mtER)
Brachypodium distachyon, MapMan bin assignment (PLAZA 5.0)

Identifier: 5.1.5.7
Parent bin: Lipid metabolism > fatty acid biosynthesis > mitochondrial fatty acid synthase (mtFAS) system

Genes assigned to this bin (3):
- Bradi1g47700
- LOC100829535 (enoyl-[acyl-carrier-protein] reductase, mitochondrial)
- LOC100843602 (enoyl-[acyl-carrier-protein] reductase, mitochondrial)
